A KEGG organism pathway
Organism: Petaurus breviceps papuanus (sugar glider) (Eukaryotes > Animals > Mammals > other Metatheria)
Genes are placed on KEGG's reference pathway by orthology. The organism may not use every step.

[Interactions and regulation (reference wiring, genes placed by orthology)]
* Estradiol-17beta binds ESR1/ESR2/138150581 [ESR2].
* Estradiol-17beta activates GPER1.
* GPER1 activates GNAS.
* GNAS activates SRC and ADCY1 group (ADCY1, ADCY2, ADCY3, ADCY4, ADCY5, ADCY7, ADCY8, ADCY9).
* SRC activates MMP2.
* MMP2 activates HBEGF.
* HBEGF activates HBEGF.
* HBEGF activates EGFR.
* EGFR activates SHC1 group (SHC1, SHC2, SHC3, SHC4) and PIK3CB group (PIK3CB, PIK3CD, PIK3CA, PIK3R2, PIK3R1, 138165020 [PIK3R1_2_3], 138165383 [PIK3R1_2_3]).
* SHC1 group activates GRB2.
* GRB2 activates SOS2/SOS1.
* SOS2/SOS1 activates NRAS.
* NRAS activates RAF1.
* RAF1 activates MAP2K1/MAP2K2.
* MAP2K1/MAP2K2 activates MAPK3/MAPK1.
* MAPK3/MAPK1 activates ESR1/ESR2/138150581 [ESR2] and CREB1 group (CREB1, ATF2, ATF4, CREB3L4, CREB3L3, CREB3L2, CREB3, CREB3L1, CREB5, ATF6B) by phosphorylation.
* ESR1/ESR2/138150581 [ESR2] binds FOS/SP1.
* PIK3CB group indirectly activates AKT3/AKT2/AKT1.
* ADCY1 group activates 3',5'-Cyclic AMP.
* 3',5'-Cyclic AMP activates PRKACA/PRKACB.
* PRKACA/PRKACB inhibits RAF1.
* The complex of NCOA1/NCOA2/NCOA3 + ESR1/ESR2/138150581 [ESR2] induces expression of BCL2, EBAG9, KRT40 group (KRT40, KRT39, KRT25, 138150736 [KRT1], 138150740 [KRT1], 138150769 [KRT1], 138150770 [KRT1]), CTSD, PGR and GREB1.
* The complex of NCOA1/NCOA2/NCOA3 + ESR1/ESR2/138150581 [ESR2] induces expression of PGR, TGFA and RARA.
* POMC activates OPRM1.
* OPRM1 activates GNAI3 group (GNAI3, GNAI2, GNAO1, 138175881 [GNAI], 138176031 [GNAI]).
* GNAI3 group activates KCNJ3 group (KCNJ3, KCNJ6, KCNJ9, KCNJ5).
* 4-Aminobutanoate activates GABBR1/GABBR2.
* GABBR1/GABBR2 activates GNAI3 group.
* GRM1 activates 138175163 [GNAQ].
* 138175163 [GNAQ] activates PLCB4 group (PLCB4, PLCB1, PLCB3, PLCB2, 138164108 [PLCB]).
* PLCB4 group activates Diacylglycerol and D-myo-Inositol 1,4,5-trisphosphate.
* D-myo-Inositol 1,4,5-trisphosphate activates ITPR1/ITPR3/138175799 [ITPR2].
* Diacylglycerol activates PRKCD.
* PRKCD activates ADCY1 group.
* PRKACA/PRKACB inhibits KCNJ3 group.
* PRKACA/PRKACB activates CREB1 group by phosphorylation.
* Calcium cation activates CALM2 group (CALM2, CALML6, CALM1, CALM3, CALML4, 138165891 [CALM], 138169057 [CALM]).
* CALM2 group activates NOS3.
* NOS3 activates Nitric oxide.
* Nitric oxide activates CREB1 group.
* Estradiol-17beta activates ESR1/ESR2/138150581 [ESR2].
* ESR1/ESR2/138150581 [ESR2] activates SRC.
* SRC activates PIK3CB group and NRAS.
* AKT3/AKT2/AKT1 activates NOS3.

[Genes]
* PIK3CB (138142833): phosphatidylinositol-4,5-bisphosphate 3-kinase catalytic subunit alpha/beta/delta [K00922; EC 2.7.1.153]
* PIK3CD (138154225): phosphatidylinositol-4,5-bisphosphate 3-kinase catalytic subunit alpha/beta/delta [K00922; EC 2.7.1.153]
* PIK3CA (138174464): phosphatidylinositol-4,5-bisphosphate 3-kinase catalytic subunit alpha/beta/delta [K00922; EC 2.7.1.153]
* CTSD (138144109): cathepsin D [K01379; EC 3.4.23.5]
* MMP2 (138157037): matrix metalloproteinase-2 (gelatinase A) [K01398; EC 3.4.24.24]
* BCL2 (138170732): apoptosis regulator Bcl-2 [K02161]
* CALM2 (138148815): calmodulin [K02183]
* CALML6 (138153900): calmodulin [K02183]
* CALM1 (138159680): calmodulin [K02183]
* CALM3 (138161973): calmodulin [K02183]
* 138165891: calmodulin [K02183]
* 138169057: calmodulin [K02183]
* CALML4 (138169090): calmodulin [K02183]
* PIK3R2 (138143450): phosphoinositide-3-kinase regulatory subunit alpha/beta/delta [K02649]
* 138165020: phosphoinositide-3-kinase regulatory subunit alpha/beta/delta [K02649]
* 138165383: phosphoinositide-3-kinase regulatory subunit alpha/beta/delta [K02649]
* PIK3R1 (138167502): phosphoinositide-3-kinase regulatory subunit alpha/beta/delta [K02649]
* SOS2 (138156847): son of sevenless [K03099]
* SOS1 (138177423): son of sevenless [K03099]
* 138149979: heat shock 70 kDa protein 1-like [K03283]
* 138161323: heat shock cognate 71 kDa protein-like [K03283]
* HSP90AB1 (138144537): molecular chaperone HtpG [K04079]
* 138152852: molecular chaperone HtpG [K04079]
* 138165724: molecular chaperone HtpG [K04079]
* HSP90AA1 (138173705): molecular chaperone HtpG [K04079]
* OPRM1 (138147270): mu-type opioid receptor [K04215]
* GPER1 (138158695): G-protein coupled estrogen receptor 1 [K04246]
* PRKACA (138157385): (RefSeq) cAMP-dependent protein kinase catalytic subunit alpha isoform X1 [K04345; EC 2.7.11.11]
* PRKACB (138166178): (RefSeq) cAMP-dependent protein kinase catalytic subunit beta isoform X1 [K04345; EC 2.7.11.11]
* EGFR (138157940): (RefSeq) epidermal growth factor receptor [K04361; EC 2.7.10.1]
* GRB2 (138152519): growth factor receptor-bound protein 2 [K04364]
* RAF1 (138158036): (RefSeq) RAF proto-oncogene serine\/threonine-protein kinase [K04366; EC 2.7.11.1]
* MAP2K1 (138169106): (RefSeq) dual specificity mitogen-activated protein kinase kinase 1 isoform X1 [K04368; EC 2.7.12.2]
* MAP2K2 (138160244): (RefSeq) dual specificity mitogen-activated protein kinase kinase 2 isoform X1 [K04369; EC 2.7.12.2]
* MAPK3 (138142603): (RefSeq) mitogen-activated protein kinase 3 isoform X1 [K04371; EC 2.7.11.24]
* MAPK1 (138171419): (RefSeq) mitogen-activated protein kinase 1 [K04371; EC 2.7.11.24]
* ATF4 (138173010): cyclic AMP-dependent transcription factor ATF-4 [K04374]
* FOS (138164434): proto-oncogene protein c-fos [K04379]
* ATF2 (138146516): cyclic AMP-dependent transcription factor ATF-2 [K04450]
* AKT3 (138143237): (RefSeq) RAC-gamma serine\/threonine-protein kinase [K04456; EC 2.7.11.1]
* AKT2 (138154252): (RefSeq) RAC-beta serine\/threonine-protein kinase [K04456; EC 2.7.11.1]
* AKT1 (138173755): (RefSeq) RAC-alpha serine\/threonine-protein kinase isoform X1 [K04456; EC 2.7.11.1]
* GNAO1 (138157019): guanine nucleotide-binding protein G(o) subunit alpha [K04534]
* GRM1 (138147329): metabotropic glutamate receptor 1 [K04603]
* GABBR1 (138149919): gamma-aminobutyric acid type B receptor [K04615]
* GABBR2 (138158561): gamma-aminobutyric acid type B receptor [K04615]
* GNAI3 (138162902): guanine nucleotide-binding protein G(i) subunit alpha [K04630]
* GNAI2 (138167068): guanine nucleotide-binding protein G(i) subunit alpha [K04630]
* 138175881: guanine nucleotide-binding protein G(i) subunit alpha [K04630]
* 138176031: guanine nucleotide-binding protein G(i) subunit alpha [K04630]
* GNAS (138149458): guanine nucleotide-binding protein G(s) subunit alpha [K04632]
* 138175163: guanine nucleotide-binding protein G(q) subunit alpha [K04634]
* SP1 (138171648): transcription factor Sp1 [K04684]
* ITPR1 (138158103): inositol 1,4,5-triphosphate receptor type 1 [K04958]
* 138175799: inositol 1,4,5-trisphosphate-gated calcium channel ITPR2 isoform X1 [K04959]
* ITPR3 (138150079): inositol 1,4,5-triphosphate receptor type 3 [K04960]
* KCNJ3 (138154834): potassium inwardly-rectifying channel subfamily J member 3 [K04997]
* KCNJ5 (138154856): potassium inwardly-rectifying channel subfamily J member 5 [K04999]
* KCNJ6 (138151490): potassium inwardly-rectifying channel subfamily J member 6 [K05000]
* KCNJ9 (138141975): potassium inwardly-rectifying channel subfamily J member 9 [K05002]
* POMC (138149251): proopiomelanocortin [K05228]
* SRC (138142500): (RefSeq) proto-oncogene tyrosine-protein kinase Src isoform X1 [K05704; EC 2.7.10.2]
* PLCB4 (138144117): phosphatidylinositol phospholipase C, beta [K05858; EC 3.1.4.11]
* PLCB1 (138144134): phosphatidylinositol phospholipase C, beta [K05858; EC 3.1.4.11]
* PLCB3 (138144804): phosphatidylinositol phospholipase C, beta [K05858; EC 3.1.4.11]
* 138164108: phosphatidylinositol phospholipase C, beta [K05858; EC 3.1.4.11]
* PLCB2 (138175384): phosphatidylinositol phospholipase C, beta [K05858; EC 3.1.4.11]
* CREB1 (138151693): cyclic AMP-responsive element-binding protein 1 [K05870]
* PRKCD (138166991): (RefSeq) protein kinase C delta type [K06068; EC 2.7.11.13]
* SHC1 (138153663): SHC-transforming protein 1 [K06279]
* KRT40 (138150729): keratin, type I cytoskeletal 40 [K07604]
* KRT39 (138150730): keratin, type I cytoskeletal 39 [K07604]
* 138150736: keratin, type I cytoskeletal 26-like isoform X1 [K07604]
* KRT25 (138150737): keratin, type I cytoskeletal 25 [K07604]
* 138150740: keratin, type I cytoskeletal 24-like [K07604]
* 138150769: keratin, type I cytoskeletal 10-like isoform X1 [K07604]
* 138150770: keratin, type I cytoskeletal 10-like isoform X1 [K07604]
* NRAS (138162824): GTPase NRas [K07828]
* ADCY1 (138166976): adenylate cyclase 1 [K08041; EC 4.6.1.1]
* ADCY2 (138152866): adenylate cyclase 2 [K08042; EC 4.6.1.1]
* ADCY3 (138149093): adenylate cyclase 3 [K08043; EC 4.6.1.1]
* ADCY4 (138168944): adenylate cyclase 4 [K08044; EC 4.6.1.1]
* ADCY5 (138143711): adenylate cyclase 5 [K08045; EC 4.6.1.1]
* ADCY7 (138157069): adenylate cyclase 7 [K08047; EC 4.6.1.1]
* ADCY8 (138156031): adenylate cyclase 8 [K08048; EC 4.6.1.1]
* ADCY9 (138175939): adenylate cyclase 9 [K08049; EC 4.6.1.1]
* HBEGF (138174149): heparin-binding EGF-like growth factor [K08523]
* RARA (138150785): retinoic acid receptor alpha [K08527]
* ESR1 (138147278): estrogen receptor alpha [K08550]
* 138150581: estrogen receptor beta [K08551]
* ESR2 (138164150): estrogen receptor beta [K08551]
* PGR (138154913): progesterone receptor [K08556]
* TGFA (138146801): transforming growth factor, alpha [K08774]
* CREB5 (138161749): cyclic AMP-responsive element-binding protein 5 [K09047]
* CREB3L4 (138153782): cyclic AMP-responsive element-binding protein 3 [K09048]
* CREB3L3 (138160152): cyclic AMP-responsive element-binding protein 3 [K09048]
* CREB3L2 (138160382): cyclic AMP-responsive element-binding protein 3 [K09048]
* CREB3 (138162024): cyclic AMP-responsive element-binding protein 3 [K09048]
* CREB3L1 (138163876): cyclic AMP-responsive element-binding protein 3 [K09048]
* ATF6B (138150008): cyclic AMP-dependent transcription factor ATF-6 beta [K09049]
* NCOA1 (138149091): nuclear receptor coactivator 1 [K09101; EC 2.3.1.48]
* HSP90B1 (138169823): heat shock protein 90kDa beta [K09487]
* FKBP5 (138150117): FK506-binding protein 4/5 [K09571; EC 5.2.1.8]
* FKBP4 (138165940): FK506-binding protein 4/5 [K09571; EC 5.2.1.8]
* NCOA2 (138170627): nuclear receptor coactivator 2 [K11255]
* NCOA3 (138149375): nuclear receptor coactivator 3 [K11256; EC 2.3.1.48]
* NOS3 (138157925): nitric-oxide synthase, endothelial [K13242; EC 1.14.13.39]
* SHC2 (138172978): SHC-transforming protein 2 [K17447]
* SHC3 (138160950): SHC-transforming protein 3 [K17448]
* SHC4 (138168967): SHC-transforming protein 4 [K17449]
* EBAG9 (138156116): estrogen receptor-binding fragment-associated gene 9 protein [K22455]
* GREB1 (138152142): growth regulating estrogen receptor binding 1 [K27477]

Name of this pathway: Estrogen signaling pathway - Petaurus breviceps papuanus (sugar glider)
KEGG pathway pbrv04915
Class: Organismal Systems > Endocrine system
